Organism: Lonicera japonica
Source: MapMan bin assignment (PLAZA 5.0)

Genes assigned to this bin (1):
- Lj9A706G31

MapMan bin: Photosynthesis > photophosphorylation > chlororespiration > NADH dehydrogenase-like (NDH) complex > assembly and maintenance > assembly factor (CRR6)
Identifier: 1.1.8.1.6.5
Parent bin: Photosynthesis > photophosphorylation > chlororespiration > NADH dehydrogenase-like (NDH) complex > assembly and maintenance
